Mycolic acid biosynthesis - Vibrio iocasae
KEGG pathway vic00074
Organism: Vibrio iocasae (Prokaryotes > Bacteria > other Gammaproteobacteria > Vibrio)
Genes are placed on KEGG's reference pathway by orthology. The organism may not use every step.
Only part of this genome's gene assignments is listed here.
Class: Metabolism > Lipid metabolism

Mycolic acids are alpha-alkyl, beta-hydroxy long-chain fatty acids, which are essential components of the cell walls of mycobacteria and related bacteria such as Nocardia and Rhodococcus. The structures of mycolic acids are composed of a meromycolic chain and an alpha-branch. Functional groups and carbon chain lengths vary depending on the genus, species and strain levels of bacteria. Corynebacteria also synthesize mycolic acids, called corynomycolic acids, which are shorter and less modified than mycobacterial mycolic acids. In mycobacteria, the biosynthetic pathway starts with de novo synthesis and elongation of fatty acids by FAS I and FAS II, respectively. FAS II products undergo further elongation, desaturation and modification to produce meromycolic acids, while carboxylation of very-long-chain acyl-CoA further elongated by FAS I yields carboxyacyl-CoA (alpha-branch). Mycolic beta-ketoester formed by condensation of the activated meromycolic chain and the carboxylated acyl chain, upon reduction, leads to the mature mycolate, TMM (trehalose monomycolate). Mycolyltransferase (Ag85) then catalyzes the transfer of a mycolate from TMM to the cell wall arabinogalactan and to other TMMs to form mAGP and TDM (trehalose dimycolate), respectively.

## Reactions
- Apo-[acyl-carrier protein] => Acyl-carrier protein. CoA + Apo-[acyl-carrier protein] <=> Adenosine 3',5'-bisphosphate + Acyl-carrier protein (R01625, EC 2.7.8.7). Catalysed by holo-[acyl-carrier protein] synthase: acpS (SNR28_11740).
